Organism: Juglans regia. Proteins placed by automatic annotation (unreviewed entries).

Sub-pathway: L-leucine from 3-methyl-2-oxobutanoate
Step 1 of 4: 2-isopropylmalate synthase (EC 2.3.3.13). Genes: LOC108987587 (A0A2I4E9I4)
  3-methyl-2-oxobutanoate + acetyl-CoA + H2O = (2S)-2-isopropylmalate + CoA + H(+) [RHEA:21524]
Step 3 of 4: 3-isopropylmalate dehydrogenase (EC 1.1.1.85). Genes: LOC109008627 (A0A2I4GKB9)
  (2R,3S)-3-isopropylmalate + NAD(+) = 4-methyl-2-oxopentanoate + CO2 + NADH [RHEA:32271]

Not placed at a step:
Other members. Genes: LOC108981067 (A0A2I4DKK5), LOC108990554 (A0A2I4EL23)

Pathway: L-leucine biosynthesis (amino-acid biosynthesis) in Juglans regia.
